3-deoxy-D-manno-octulosonate biosynthesis in Pseudomonas frederiksbergensis

Class: Carbohydrate biosynthesis. Proteins placed by automatic annotation (unreviewed entries).

Sub-pathway: 3-deoxy-D-manno-octulosonate from D-ribulose 5-phosphate
Step 2 of 3: 3-deoxy-8-phosphooctulonate synthase (EC 2.5.1.55). Genes: kdsA (BLL42_08085, A0A1J0EIQ1), kdsA (BK666_02385, A0A423KIM3)
  D-arabinose 5-phosphate + phosphoenolpyruvate + H2O = 3-deoxy-alpha-D-manno-2-octulosonate-8-phosphate + phosphate [RHEA:14053]
